Organism: Acinetobacter courvalinii. Proteins placed by automatic annotation (unreviewed entries).

Sub-pathway: heme O from protoheme
Step 1 of 1: heme o synthase (EC 2.5.1.141). Genes: cyoE (F888_01756, N9RJM7)
  heme b + (2E,6E)-farnesyl diphosphate + H2O = Fe(II)-heme o + diphosphate [RHEA:28070]

Pathway: heme O biosynthesis (porphyrin-containing compound metabolism) in Acinetobacter courvalinii.
